Biosynthesis of various plant secondary metabolites - Polynucleobacter asymbioticus
KEGG pathway pnu00999
Organism: Polynucleobacter asymbioticus (Prokaryotes > Bacteria > Betaproteobacteria > Polynucleobacter)
Derived from the reference map by orthology, which does not show that the pathway is active here.
Class: Metabolism > Biosynthesis of other secondary metabolites

## Reactions
* L-Methionine => S-Adenosyl-L-methionine. Orthophosphate + Diphosphate + S-Adenosyl-L-methionine <=> ATP + L-Methionine + H2O (R00177, EC 2.5.1.6). Catalysed by S-adenosylmethionine synthetase: Pnuc_2003.
* 3-Dehydroshikimate => 3,5-Dehydroshikimate. 3-Dehydroshikimate + NADP+ <=> 3,5-Dehydroshikimate + NADPH + H+ (R12885, EC 1.1.1.25). Catalysed by shikimate dehydrogenase: Pnuc_0217.
